# Solute transport > channels > anion channel (SLAC)

Organism: Vanilla planifolia
Source: MapMan bin assignment (PLAZA 5.0)

Genes assigned to this bin (6):
- HPP92_005249
- HPP92_005252
- HPP92_005253
- HPP92_005254
- HPP92_008796
- HPP92_008797

Identifier: 24.3.10
Parent bin: Solute transport > channels
